Wybutosine-tRNA(Phe) biosynthesis in Vitis vinifera

Class: tRNA modification. Proteins placed by automatic annotation (unreviewed entries).

Member: tRNA 4-demethylwyosine synthase (AdoMet-dependent) (EC 4.1.3.44). Genes: VIT_18s0001g12460 (F6H045)
  N(1)-methylguanosine(37) in tRNA(Phe) + pyruvate + S-adenosyl-L-methionine = 4-demethylwyosine(37) in tRNA(Phe) + 5'-deoxyadenosine + L-methionine + CO2 + H2O [RHEA:36347]
Member: tRNA(Phe) 7-[(3-amino-3-carboxypropyl)-4-demethylwyosine(37)-N(4)]-methyltransferase (EC 2.1.1.282); tRNA(Phe) (4-demethylwyosine(37)-C(7)) aminocarboxypropyltransferase (EC 2.5.1.114). Genes: VIT_10s0116g01770 (F6H7M2)
  4-demethyl-7-[(3S)-3-amino-3-carboxypropyl]wyosine(37) in tRNA(Phe) + S-adenosyl-L-methionine = 7-[(3S)-3-amino-3-carboxypropyl]wyosine(37) in tRNA(Phe) + S-adenosyl-L-homocysteine + H(+) [RHEA:36635]
  4-demethylwyosine(37) in tRNA(Phe) + S-adenosyl-L-methionine = 4-demethyl-7-[(3S)-3-amino-3-carboxypropyl]wyosine(37) in tRNA(Phe) + S-methyl-5'-thioadenosine + H(+) [RHEA:36355]
